Organism: Beta vulgaris
Source: MapMan bin assignment (PLAZA 5.0)

Genes assigned to this bin (2):
- EL10Ac2g04200
- EL10Ac5g13020

MapMan bin: Nucleotide metabolism > purines > salvage pathway > adenine phosphoribosyltransferase
Identifier: 6.1.3.1
Parent bin: Nucleotide metabolism > purines > salvage pathway
